Organism: Spongiactinospora rosea. Proteins placed by automatic annotation (unreviewed entries).

Sub-pathway: L-leucine from 3-methyl-2-oxobutanoate
Step 1 of 4: 2-isopropylmalate synthase (EC 2.3.3.13). Genes: leuA (DP939_08850, A0A366M2E7)
  3-methyl-2-oxobutanoate + acetyl-CoA + H2O = (2S)-2-isopropylmalate + CoA + H(+) [RHEA:21524]
Step 2 of 4: 3-isopropylmalate dehydratase (EC 4.2.1.33). Genes: leuD (DP939_26050, A0A366LTY7), leuC (DP939_26055, A0A366LW19)
  (2R,3S)-3-isopropylmalate = (2S)-2-isopropylmalate [RHEA:32287]
Step 3 of 4: 3-isopropylmalate dehydrogenase (EC 1.1.1.85). Genes: leuB (DP939_41335, A0A366LK97)
  (2R,3S)-3-isopropylmalate + NAD(+) = 4-methyl-2-oxopentanoate + CO2 + NADH [RHEA:32271]
Step 4 of 4: branched-chain-amino-acid transaminase (EC 2.6.1.42). Genes: DP939_41340 (A0A366LL92)
  L-isoleucine + 2-oxoglutarate = (S)-3-methyl-2-oxopentanoate + L-glutamate [RHEA:24801]
  L-leucine + 2-oxoglutarate = 4-methyl-2-oxopentanoate + L-glutamate [RHEA:18321]
  L-valine + 2-oxoglutarate = 3-methyl-2-oxobutanoate + L-glutamate [RHEA:24813]

Pathway: L-leucine biosynthesis (amino-acid biosynthesis) in Spongiactinospora rosea.
